Tricarboxylic acid cycle in Oncorhynchus mykiss

Class: Carbohydrate metabolism. Proteins placed by automatic annotation (unreviewed entries).

Sub-pathway: isocitrate from oxaloacetate
Step 1 of 2: citrate synthase (unknown stereospecificity) (EC 2.3.3.16); citrate (Si)-synthase (EC 2.3.3.1). Genes: LOC110532556 (A0A060WKC7), ENSOMYG00000001501.2 (A0A8C7LRQ1), LOC110492108 (A0A8C7RZ10)
  oxaloacetate + acetyl-CoA + H2O = citrate + CoA + H(+) [RHEA:16845]
Step 2 of 2: aconitate hydratase (EC 4.2.1.3). Genes: LOC110486418 (A0A8C7P2F8), ENSOMYG00000016376.2 (A0A8C7QDK2), ACO2 (A0A8C7T4P8), ENSOMYG00000044954.2 (A0A8C7UM72)
  citrate = D-threo-isocitrate [RHEA:10336]

Sub-pathway: succinate from succinyl-CoA (ligase route)
Step 1 of 1: succinate--CoA ligase (ADP-forming) (EC 6.2.1.5). Genes: SUCLA2 (A0A8C7NPP9)
  succinate + ATP + CoA = succinyl-CoA + ADP + phosphate [RHEA:17661]
Step 1 of 1: succinate--CoA ligase (ADP-forming) (EC 6.2.1.5); succinate--CoA ligase (GDP-forming) (EC 6.2.1.4). Genes: SUCLG1 (C0KIP8), suclg1 (A0A8C7NNB3), ENSOMYG00000040429.2 (A0A8C7TSN1)
  succinate + ATP + CoA = succinyl-CoA + ADP + phosphate [RHEA:17661]
  GTP + succinate + CoA = succinyl-CoA + GDP + phosphate [RHEA:22120]
Step 1 of 1: succinate--CoA ligase (GDP-forming) (EC 6.2.1.4). Genes: SUCLG2 (A0A8C7NJK7), LOC110527962 (A0A8C7NJK9), ENSOMYG00000040429.2 (A0A8L0DPC2)
  GTP + succinate + CoA = succinyl-CoA + GDP + phosphate [RHEA:22120]

Sub-pathway: fumarate from succinate (eukaryal route)
Step 1 of 1: succinate dehydrogenase (EC 1.3.5.1). Genes: LOC110528062 (A0A8C7T6N0), LOC110496683 (A0A8C7T6U9), LOC110488064 (A0A8K9USK1)
  a quinone + succinate = fumarate + a quinol [RHEA:40523]
Step 1 of 1: succinate dehydrogenase (EC 1.3.5.1). Genes: LOC110488064 (A0A8C7LLB9), LOC110520756 (A0A8C7NUI6), LOC110496683 (A0A8C7T6Y9)
  a quinone + succinate = fumarate + a quinol [RHEA:40523]
  (R)-malate + a quinone = enol-oxaloacetate + a quinol [RHEA:79827]
  (S)-malate + a quinone = enol-oxaloacetate + a quinol [RHEA:79831]
  a ubiquinone + succinate = a ubiquinol + fumarate [RHEA:13713]
Step 1 of 1: succinate dehydrogenase (EC 1.3.5.1). Genes: DHSB (C1BEH2), LOC110492247 (A0A8C7NPW7), sdhb (A0A8C7R6Z0)
  a quinone + succinate = fumarate + a quinol [RHEA:40523]
  (S)-malate + a quinone = enol-oxaloacetate + a quinol [RHEA:79831]
  (R)-malate + a quinone = enol-oxaloacetate + a quinol [RHEA:79827]
Step 1 of 1: succinate dehydrogenase (EC 1.3.5.1). Genes: LOC110488064 (A0A8C7LKQ3), LOC110520756 (A0A8C7NUC7), LOC110496683 (A0A8C7T622)
  a quinone + succinate = fumarate + a quinol [RHEA:40523]
  (S)-malate + a quinone = enol-oxaloacetate + a quinol [RHEA:79831]
  (R)-malate + a quinone = enol-oxaloacetate + a quinol [RHEA:79827]
  a ubiquinone + succinate = a ubiquinol + fumarate [RHEA:13713]
Step 1 of 1: succinate dehydrogenase (EC 1.3.5.1). Genes: LOC110520756 (A0A8C7RV36), LOC110496683 (A0A8C7W816)
  (R)-malate + a quinone = enol-oxaloacetate + a quinol [RHEA:79827]
  (S)-malate + a quinone = enol-oxaloacetate + a quinol [RHEA:79831]
  a ubiquinone + succinate = a ubiquinol + fumarate [RHEA:13713]
Step 1 of 1: succinate dehydrogenase (EC 1.3.5.1). Genes: LOC110488064 (A0A8C7NVG0)
  (S)-malate + a quinone = enol-oxaloacetate + a quinol [RHEA:79831]
  (R)-malate + a quinone = enol-oxaloacetate + a quinol [RHEA:79827]
  a ubiquinone + succinate = a ubiquinol + fumarate [RHEA:13713]

Sub-pathway: (S)-malate from fumarate
Step 1 of 1: fumarate hydratase (EC 4.2.1.2). Genes: ENSOMYG00000058207.1 (A0A8C7VZ00), ENSOMYG00000071309.1 (A0A8K9WZ27)
  (S)-malate = fumarate + H2O [RHEA:12460]

Not placed at a step:
Other members. Genes: ENSOMYG00000015431.2 (A0A8C7Q4V1), sdhb (A0A8C7RC96), LOC110492247 (A0A8C7VAC6)
